Organism: Priestia koreensis. Proteins placed by automatic annotation (unreviewed entries).

Sub-pathway: D-fructose 6-phosphate from N-acetylneuraminate
Step 5 of 5: glucosamine-6-phosphate deaminase (EC 3.5.99.6). Genes: nagB (AMD01_18890, A0A0M0KTN8)
  alpha-D-glucosamine 6-phosphate + H2O = beta-D-fructose 6-phosphate + NH4(+) [RHEA:12172]

Pathway: N-acetylneuraminate degradation (amino-sugar metabolism) in Priestia koreensis.
